Organism: Citrullus lanatus subsp. vulgaris cv. Charleston Gray
Source: WatermelonCyc enzyme list, placed on PMN pathways by enzyme name (computationally predicted pathway/genome database)

Steps:
1. phosphoenolpyruvate + D-erythrose 4-phosphate + H2O => 3-deoxy-D-arabino-heptulosonate 7-phosphate + phosphate (EC 2.5.1.54)
   enzyme: 3-deoxy-7-phosphoheptulonate synthase, encoded by CLCG01G018640, CLCG08G011210, CLCG09G015630, CLCG10G005080
2. 3-deoxy-D-arabino-heptulosonate 7-phosphate => 3-dehydroquinate + phosphate (EC 4.2.3.4)
   enzyme: 3-dehydroquinate synthase, encoded by CLCG10G000590

Genes (5): CLCG01G018640, CLCG08G011210, CLCG09G015630, CLCG10G005080, CLCG10G000590

The pathway described above is: 3-dehydroquinate biosynthesis I

Identifier: PWY-6164
Pathway class: 3-Dehydroquinate Biosynthesis
Part of: chorismate biosynthesis I
Linked pathways: D-erythrose 4-phosphate -> pentose phosphate pathway (non-oxidative branch); 3-dehydroquinate -> chorismate biosynthesis from 3-dehydroquinate; phosphoenolpyruvate -> Glycolysis
Evidence in the reference record: experimental

Summary (from the reference record of this pathway):
Chorismate is an intermediate in the synthesis of three amino acids: L-phenylalanine, L-tyrosine and L-tryptophan. In addition it is a precursor of folic acid, ubiquinone, menaquinone, and enterochelin [PMID 4200844]. Chorismate is synthesized from 3-dehydroquinate, which can be synthesized in different pathways in different organisms. In this pathway, which describes 3-dehydroquinate biosynthesis in bacteria, it is synthesized from the common central metabolism intermediate D-erythrose 4-phosphate in two steps. The pathway describes the first part of the shikimate pathway (see chorismate biosynthesis I), and is found in prokaryotes (mostly bacteria) and several eukaryotes, including ascomycete fungi, apicomplexans, plants and algae [PMID 16963634]. In Escherichia coli, the first reaction in the pathway is catalyzed by three separate enzymes, each of which is subject to feedback inhibition by one of the three amino acids that are synthesized from chorismate - L-phenylalanine, L-tyrosine and L-tryptophan. The enzyme subject to regulation by tryptophan (encoded by aroH) cannot be inhibited more than 60 percent, ensuring that sufficient enzymatic activity is present to permit synthesis of the other four metabolites synthesized from chorismate even in the presence of all three amino acids.
